Organism: Hydrogenobacter thermophilus TK-6. Proteins placed by automatic annotation (unreviewed entries).

Sub-pathway: UDP-alpha-D-glucuronate from UDP-alpha-D-glucose
Step 1 of 1: UDP-glucose 6-dehydrogenase (EC 1.1.1.22). Genes: nsd (HTH_0366, D3DG80)
  UDP-alpha-D-glucose + 2 NAD(+) + H2O = UDP-alpha-D-glucuronate + 2 NADH + 3 H(+) [RHEA:23596]

Pathway: UDP-alpha-D-glucuronate biosynthesis (nucleotide-sugar biosynthesis) in Hydrogenobacter thermophilus TK-6.
